Clusters of the STRING functional association network
Organism: Zea mays

PWI domain superfamily, and Protein crowded nuclei: LOC100304231, A0A1D6JXU1, A0A1D6KH66, A0A1D6KPZ4, A0A1D6NAN3, A0A1D6PDT6, A0A1D6Q122
Mixed, incl. WAX2 C-terminal domain, and Flowering-promoting factor 1: LOC103648029, Gl1, A0A1D6MJV0, Umc1736, Cl18204_1, GLK11
Mixed, incl. Protein WUSCHEL-like, and Adaxial/abaxial axis specification: GRAS33, GRF1, LOC100280930, Wox9C, Rld1, wox3A, LTP3, Cyc1, TE1, KN-1, WOX3A, Yab10, expB8, HDT3, RS2
Mixed, incl. Cell junction, and Leaf formation: LOC100280930, Rld1, wox3A, KN-1, WOX3A, RS2
Mixed, incl. Terminal EAR1-like, RNA recognition motif 3, and YABBY protein: GRF1, TE1, Yab10, expB8, HDT3
Mixed, incl. S1/P1 nuclease, and TOM1-like protein, plant: LOC103636195, A0A1D6GYR0, LOC100283009, A0A1D6I646, A0A1D6L7N0, A0A1D6MM69, A0A1D6NZZ6, A0A1D6PZH3, TIDP3217, Pco102923, B6TJG2_MAIZE
S1/P1 nuclease, and VHS domain: A0A1D6GYR0, A0A1D6MM69, TIDP3217, Pco102923, B6TJG2_MAIZE
Mixed, incl. Receptor-like cytosolic serine/threonine-protein kinase RBK1/2/STUNTED, and Dipeptide epimerase: A0A1D6FE15, LOC100277660, A0A1D6HTL9, A0A1D6L365, A0A1D6M6G4, A0A1D6MS63, Si660003b09, A0A1D6PDJ0, A0A1D6QRZ6, B7ZYA0_MAIZE
Receptor-like cytosolic serine/threonine-protein kinase RBK1/2/STUNTED, and Dipeptide epimerase: A0A1D6FE15, A0A1D6HTL9, A0A1D6L365, A0A1D6MS63, A0A1D6PDJ0
Transcription factor, TCP, and Associated with HOX: MADS57, TCP16, A0A1D6GJP6, A0A1D6KL25, A0A1D6KQJ6, B4FBV6_MAIZE, TCP7, TCP8, HB53, TCP23, C0P588_MAIZE, TCP5, HB21, TCP14, TCP2, K7UYZ1_MAIZE
Transcription factor, TCP: A0A1D6KQJ6, C0P588_MAIZE, TCP5, TCP14, TCP2
Transcription factor, TCP, and Associated with HOX: TCP16, A0A1D6GJP6, A0A1D6KL25, B4FBV6_MAIZE, TCP7, HB53, TCP23, HB21
Mixed, incl. SPEAR family, and Regulation of floral organ abscission: LOC103647776, LOC103636172, A0A1D6HAS3, LOC100281843, A0A1D6K4E1, A0A1D6K648, Cl50557_1, LOC100275129, LOC103651359, LOC103653432, B4FS71_MAIZE, B6SWJ0_MAIZE, B6U5Z0_MAIZE, C0PPD2_MAIZE, C4JBR7_MAIZE
SPEAR family, and Homeobox-leucine zipper protein, class I, plant: LOC103647776, LOC103636172, A0A1D6K4E1, Cl50557_1, LOC103651359, B4FS71_MAIZE
Mixed, incl. C2H2-type zinc finger, and C2H2-type zinc-finger protein AZF1/2/3-like: A0A1D6K648, LOC103653432, B6SWJ0_MAIZE, C0PPD2_MAIZE, C4JBR7_MAIZE
Mixed, incl. Growth-regulating factor, and BZR family: GRF6, LOC103647615, A0A1D6EVD8, TIDP3664, A0A1D6GKK4, LOC103626446, A0A1D6H6C7, AY110906, A0A1D6I3N5, LOC103633089, A0A1D6JN70, A0A1D6KIZ7, A0A1D6KLY8, Pco092050, Umc2049, A0A1D6NBL9, A0A1D6NWZ9, IDP386, A0A1D6PWL4, GRF10, GIF1, GIF2, Cl421_1, Umc1413, B6TTG0_MAIZE, B6U1W6_MAIZE, GRF1-2, Pco080442, Orphan261, K7U6L6_MAIZE, K7VR25_MAIZE, TAN1
Mixed, incl. Growth-regulating factor, and Developmental induction: GRF6, A0A1D6EVD8, TIDP3664, A0A1D6GKK4, AY110906, A0A1D6KLY8, Pco092050, A0A1D6NWZ9, IDP386, A0A1D6PWL4, GIF1, Umc1413, B6U1W6_MAIZE, GRF1-2, Pco080442, Orphan261, TAN1
Glutamine-Leucine-Glutamine, QLQ, and Developmental induction: GRF6, A0A1D6EVD8, TIDP3664, A0A1D6GKK4, Pco092050, IDP386, GIF1, B6U1W6_MAIZE, GRF1-2, Pco080442
Mixed, incl. Developmental induction, and QLQ: TIDP3664, A0A1D6GKK4, GIF1, B6U1W6_MAIZE, GRF1-2
Mixed, incl. Peptidase M24A, methionine aminopeptidase, subfamily 2, binding site, and Microtubule-binding protein TANGLED1: AY110906, A0A1D6KLY8, A0A1D6NWZ9, A0A1D6PWL4, Umc1413, Orphan261, TAN1
Mixed, incl. BZR family, and SHI protein family: LOC103647615, LOC103626446, A0A1D6H6C7, A0A1D6I3N5, LOC103633089, A0A1D6JN70, A0A1D6KIZ7, Umc2049, A0A1D6NBL9, GRF10, GIF2, Cl421_1, B6TTG0_MAIZE, K7U6L6_MAIZE, K7VR25_MAIZE
Mixed, incl. Cell population proliferation, and Cell division protein FtsZ: A0A1D6KIZ7, Umc2049, A0A1D6NBL9, GRF10, GIF2, Cl421_1, K7VR25_MAIZE
Mixed, incl. DEx/H-box helicases activate type I IFN and inflammatory cytokines production, and Flap-structured DNA binding: FHA15, A0A1D6EFQ4, A0A1D6L7L6, A0A1D6N5U5, C0HFP6_MAIZE, C0PE44_MAIZE, K7VFQ2_MAIZE
BZR family, and Zinc finger, lateral root primordium type 1: LOC103647615, LOC103626446, A0A1D6H6C7, A0A1D6JN70, B6TTG0_MAIZE, K7U6L6_MAIZE
Major pollen allergen Lol pI, and ZF-HD protein dimerisation region: A0A1D6I496, Pco116267, A0A1D6M364, A0A1D6PYE2, wus2, B4FK70_MAIZE, B6TDY2_MAIZE, B6TRH9_MAIZE, B6TUA7_MAIZE, C0PBE9_MAIZE, K7TI80_MAIZE, K7TLS5_MAIZE, K7TWH7_MAIZE, K7U2A7_MAIZE, K7UCL3_MAIZE, K7USZ1_MAIZE, NLTP_MAIZE, EXPB1, NLTP2_MAIZE, Cl4939_2
Major pollen allergen Lol pI, and Axillary shoot meristem initiation: A0A1D6PYE2, wus2, B4FK70_MAIZE, B6TRH9_MAIZE, K7U2A7_MAIZE, K7UCL3_MAIZE, K7USZ1_MAIZE, NLTP_MAIZE, EXPB1, NLTP2_MAIZE, Cl4939_2
Mixed, incl. Axillary shoot meristem initiation, and Non-specific lipid-transfer protein type 2: wus2, B4FK70_MAIZE, B6TRH9_MAIZE, NLTP_MAIZE, NLTP2_MAIZE
Major pollen allergen Lol pI: A0A1D6PYE2, K7U2A7_MAIZE, K7UCL3_MAIZE, EXPB1, Cl4939_2
ZF-HD protein dimerisation region, and Fantastic Four domain: A0A1D6I496, Pco116267, A0A1D6M364, C0PBE9_MAIZE, K7TI80_MAIZE, K7TLS5_MAIZE, K7TWH7_MAIZE
Mitochondrion: orf120, orf101-c, orf135, orf161, orf113-b, orf132, orf118, orf113-a, orf115-d, orf138-a, orf128, orf106-b, orf117-b, orf101-b, orf122, orf125
Mostly uncharacterized, incl. Retroviral aspartyl protease, and Reverse transcriptase, RNA-dependent DNA polymerase: orf120, orf101-c, orf135, orf161, orf132, orf115-d, orf138-a, orf128, orf106-b, orf101-b, orf122
Retroviral aspartyl protease, and Mitochondrion: orf120, orf161, orf115-d, orf106-b, orf101-b
Mixed, incl. GDP-fucose protein O-fucosyltransferase, and Alkaline ceramidase TOD1/Probable hexosyltransferase MUCI70: A0A1D6DSN2, A0A1D6E411, A0A1D6EAJ4, A0A1D6EGP6, A0A1D6EHN5, A0A1D6F5C7, Pco073973a, A0A1D6FES0, A0A1D6FR54, LOC103642998, A0A1D6GWG6, A0A1D6H714, A0A1D6H8T8, LOC100279733, LOC103631971, Cl14792_1(279), A0A1D6IKX6, A0A1D6JQ16, LOC103634607, A0A1D6K410, A0A1D6K8A2, A0A1D6LMT9, LOC100381401, A0A1D6M815, A0A1D6MDQ0, LOC103649598, A0A1D6MKN8, IDP1634, LOC103650047, LOC103637799, A0A1D6PHK1, Cl33552_1, A0A1D6QRS5, Umc1731, B4FG68_MAIZE, Pco078885, B8A0U6_MAIZE, C0HEY8_MAIZE, C0PE95_MAIZE, TIDP3022, K7W2X3_MAIZE
Mixed, incl. Mucopolysaccharide metabolic process, and Fucose metabolism: A0A1D6DSN2, A0A1D6E411, A0A1D6EAJ4, A0A1D6EGP6, A0A1D6EHN5, A0A1D6F5C7, A0A1D6FES0, A0A1D6FR54, A0A1D6GWG6, A0A1D6H714, LOC100279733, LOC103631971, Cl14792_1(279), A0A1D6IKX6, A0A1D6JQ16, LOC103634607, A0A1D6K410, A0A1D6K8A2, A0A1D6LMT9, A0A1D6M815, A0A1D6MKN8, IDP1634, LOC103650047, LOC103637799, Cl33552_1, A0A1D6QRS5, Umc1731, Pco078885, B8A0U6_MAIZE, C0HEY8_MAIZE, C0PE95_MAIZE, K7W2X3_MAIZE
Mixed, incl. Fucose metabolism, and Alkaline ceramidase TOD1/Probable hexosyltransferase MUCI70: A0A1D6DSN2, A0A1D6E411, A0A1D6EGP6, A0A1D6F5C7, A0A1D6FES0, A0A1D6FR54, A0A1D6GWG6, LOC100279733, LOC103631971, Cl14792_1(279), A0A1D6JQ16, LOC103634607, A0A1D6K410, A0A1D6K8A2, A0A1D6LMT9, A0A1D6MKN8, IDP1634, LOC103650047, LOC103637799, Cl33552_1, A0A1D6QRS5, Umc1731, Pco078885, B8A0U6_MAIZE, C0HEY8_MAIZE, C0PE95_MAIZE, K7W2X3_MAIZE
Mixed, incl. Alkaline ceramidase TOD1/Probable hexosyltransferase MUCI70, and Fucose metabolism: A0A1D6E411, A0A1D6F5C7, A0A1D6GWG6, LOC100279733, LOC103631971, Cl14792_1(279), A0A1D6K8A2, A0A1D6LMT9, IDP1634, LOC103650047, LOC103637799, Cl33552_1, A0A1D6QRS5, Umc1731, C0HEY8_MAIZE
Mixed, incl. Alkaline ceramidase TOD1/Probable hexosyltransferase MUCI70, and Mucopolysaccharide metabolic process: A0A1D6E411, A0A1D6GWG6, LOC100279733, Cl14792_1(279), A0A1D6LMT9, IDP1634, LOC103650047, A0A1D6QRS5, Umc1731, C0HEY8_MAIZE
Mixed, incl. Mucopolysaccharide metabolic process, and Alkaline ceramidase TOD1/Probable hexosyltransferase MUCI70: A0A1D6GWG6, LOC100279733, LOC103650047, A0A1D6QRS5, Umc1731
beta-N-acetylglucosaminylglycopeptide beta-1,4-galactosyltransferase activity, and Putative O-fucosyltransferase, plant: A0A1D6DSN2, A0A1D6FES0, LOC103634607, A0A1D6MKN8, Pco078885, K7W2X3_MAIZE
TatSF1-like: A0A1D6EIJ4, A0A1D6H675, A0A1D6L613, A0A1R3QU67, K7UM41_MAIZE
